Organism: Homo sapiens
Evidence: text mining, prediction, high-throughput screens or automatic expansion of pathway diagrams; not curated as such by hand

Text-mined or predicted regulation:
GLI1 (Transcription activator GLI1) represses transcription of [this gene product] [TFactS, DoRothEA confidence D; PMID 18924150]
Transcription factors without a cited paper, each regulates transcription of [this gene product]: CEBPA, FOS, FOXA1, GATA3, HNF4A, TFAP2C [PAZAR, DoRothEA confidence D]; CTCF [ARACNe-GTEx, PAZAR, DoRothEA confidence D]; E2F4 [HOCOMOCO, PAZAR, DoRothEA confidence C]; USF1 [ENCODE-proximal]

Target: KIDINS220
Identifier: Q9ULH0
Protein name: Kinase D-interacting substrate of 220 kDa